Organism: Oceanisphaera avium. Proteins placed by automatic annotation (unreviewed entries).

Sub-pathway: 5-aminolevulinate from L-glutamyl-tRNA(Glu)
Step 1 of 2: glutamyl-tRNA reductase (EC 1.2.1.70). Genes: hemA (CBP12_06225, A0A1Y0CWT2)
  (S)-4-amino-5-oxopentanoate + tRNA(Glu) + NADP(+) = L-glutamyl-tRNA(Glu) + NADPH + H(+) [RHEA:12344]
Step 2 of 2: glutamate-1-semialdehyde 2,1-aminomutase (EC 5.4.3.8). Genes: hemL (CBP12_08845, A0A1Y0CY43)
  (S)-4-amino-5-oxopentanoate = 5-aminolevulinate [RHEA:14265]

Sub-pathway: coproporphyrinogen-III from 5-aminolevulinate
Step 1 of 4: porphobilinogen synthase (EC 4.2.1.24). Genes: CBP12_11545 (A0A1Y0CZF2)
  2 5-aminolevulinate = porphobilinogen + 2 H2O + H(+) [RHEA:24064]
Step 2 of 4: hydroxymethylbilane synthase (EC 2.5.1.61). Genes: hemC (CBP12_10065, A0A1Y0CZZ8)
  4 porphobilinogen + H2O = hydroxymethylbilane + 4 NH4(+) [RHEA:13185]
Step 3 of 4: uroporphyrinogen-III synthase (EC 4.2.1.75). Genes: CBP12_10070 (A0A1Y0CZX8)
  hydroxymethylbilane = uroporphyrinogen III + H2O [RHEA:18965]
Step 4 of 4: uroporphyrinogen decarboxylase (EC 4.1.1.37). Genes: hemE (CBP12_07440, A0A1Y0CYK8)
  uroporphyrinogen III + 4 H(+) = coproporphyrinogen III + 4 CO2 [RHEA:19865]

Sub-pathway: protoporphyrinogen-IX from coproporphyrinogen-III (AdoMet route)
Step 1 of 1: coproporphyrinogen dehydrogenase (EC 1.3.98.3). Genes: CBP12_09875 (A0A1Y0CYK6)
  coproporphyrinogen III + 2 S-adenosyl-L-methionine = protoporphyrinogen IX + 2 5'-deoxyadenosine + 2 L-methionine + 2 CO2 [RHEA:15425]

Sub-pathway: protoporphyrinogen-IX from coproporphyrinogen-III (O2 route)
Step 1 of 1: coproporphyrinogen oxidase (EC 1.3.3.3). Genes: hemF (CBP12_11880, A0A1Y0CZP8)
  coproporphyrinogen III + O2 + 2 H(+) = protoporphyrinogen IX + 2 CO2 + 2 H2O [RHEA:18257]

Sub-pathway: protoporphyrin-IX from protoporphyrinogen-IX
Step 1 of 1: protoporphyrinogen IX dehydrogenase (quinone) (EC 1.3.5.3). Genes: hemG (CBP12_10560, A0A1Y0CZ00)
  protoporphyrinogen IX + 3 a ubiquinone = protoporphyrin IX + 3 a ubiquinol [RHEA:63936]
  protoporphyrinogen IX + 3 a quinone = protoporphyrin IX + 3 a quinol [RHEA:65032]
  protoporphyrinogen IX + 3 a menaquinone = protoporphyrin IX + 3 a menaquinol [RHEA:27409]

Pathway: protoporphyrin-IX biosynthesis (porphyrin-containing compound metabolism) in Oceanisphaera avium.
